Pathway: Other glycan degradation - Flavobacterium commune
KEGG pathway fcm00511
Organism: Flavobacterium commune (Prokaryotes > Bacteria > Bacteroidota > Flavobacterium)
Derived from the reference map by orthology, which does not show that the pathway is active here.
Class: Metabolism > Glycan biosynthesis and metabolism

## Genes
BIW12_04960: beta-galactosidase [K01190; EC 3.2.1.23]
BIW12_05335: beta-galactosidase [K01190; EC 3.2.1.23]
BIW12_05395: beta-galactosidase [K01190; EC 3.2.1.23]
BIW12_06225: beta-galactosidase [K01190; EC 3.2.1.23]
BIW12_07060: beta-galactosidase [K01190; EC 3.2.1.23]
BIW12_07185: glycoside hydrolase [K01190; EC 3.2.1.23]
BIW12_07190: glycoside hydrolase [K01190; EC 3.2.1.23]
BIW12_07925: beta-galactosidase [K01190; EC 3.2.1.23]
BIW12_10255: glycoside hydrolase family 2 [K01190; EC 3.2.1.23]
BIW12_10455: glycoside hydrolase [K01190; EC 3.2.1.23]
BIW12_12145: glycoside hydrolase [K01190; EC 3.2.1.23]
BIW12_12160: glycoside hydrolase [K01190; EC 3.2.1.23]
BIW12_12925: beta-N-acetylhexosaminidase [K12373; EC 3.2.1.52]
BIW12_06965: alpha-L-fucosidase [K01206; EC 3.2.1.51]
BIW12_12395: alpha-L-fucosidase [K01206; EC 3.2.1.51]
BIW12_12935: alpha-L-fucosidase [K01206; EC 3.2.1.51]
BIW12_02055: alpha-L-fucosidase [K15923; EC 3.2.1.51]
BIW12_07155: alpha-L-fucosidase [K15923; EC 3.2.1.51]
BIW12_10320: alpha-L-fucosidase [K15923; EC 3.2.1.51]
BIW12_13280: alpha-L-fucosidase [K15923; EC 3.2.1.51]
BIW12_13310: alpha-L-fucosidase [K15923; EC 3.2.1.51]
BIW12_12920: glycosylasparaginase [K01444; EC 3.5.1.26]
